DTTP biosynthesis in Helicobacter muridarum

Class: Pyrimidine metabolism. Proteins placed by automatic annotation (unreviewed entries).

Member: thymidylate synthase (FAD) (EC 2.1.1.148). Genes: thyX (NCTC12714_01368, A0A099U022)
  dUMP + (6R)-5,10-methylene-5,6,7,8-tetrahydrofolate + NADPH + H(+) = dTMP + (6S)-5,6,7,8-tetrahydrofolate + NADP(+) [RHEA:29043]
